# Photosynthesis > photophosphorylation > photosystem I > PS-I complex > component PsaG

Organism: Oryza sativa Japonica Group
Source: MapMan bin assignment (MapMan store resource 541)

Genes assigned to this bin (1):
- LOC4347395 (photosystem I reaction center subunit V, chloroplastic)

Identifier: 1.1.4.2.7
Parent bin: Photosynthesis > photophosphorylation > photosystem I > PS-I complex
